# Protein modification > phosphorylation > bifunctional protein kinase and mRNA endoribonuclease (IRE)

Organism: Utricularia gibba
Source: MapMan bin assignment (PLAZA 5.0)

Genes assigned to this bin (2):
- unitig_32.g11841
- unitig_46.g18026

Identifier: 18.4.12
Parent bin: Protein modification > phosphorylation
